One subsystem of Path2Models BMID000000141291, a genome-scale metabolic model of Canis familiaris: 35 reactions and 48 genes.
The model assigns no subsystems; reactions are grouped by the KEGG pathway of their KEGG reaction, so a group may be only a fragment of its pathway. Arrows are two-way because the pipeline did not curate directions.

- UDP + MNXM9264 ⇌ UDP-N-acetyl-alpha-D-glucosamine(2-) + MNXM9270 in the intracellular. MNXR59991_i (EC 2.4.1.155), encoded by MGAT5B or MGAT5. KEGG R05991.
- UDP + MNXM9270 ⇌ MNXM4136 + UDP-N-acetyl-alpha-D-glucosamine(2-) in the intracellular. MNXR59988_i (EC 2.4.1.145), encoded by MGAT4A or MGAT4B. KEGG R05987.
- GDP-beta-L-fucose(2-) + MNXM4136 ⇌ GDP(2-) + MNXM9279 in the intracellular. MNXR59989_i (EC 2.4.1.68), encoded by FUT8. KEGG R05988.
- 2 UDP + MNXM9272 ⇌ 2 UDP-alpha-D-galactose + MNXM9279 in the intracellular. UDP-galactose:N-acetyl-beta-D-glucosaminylglycopeptide beta-1,4-galactosyltransferase (EC 2.4.1.38), encoded by LOC476397 or B4GALT1 or B4GALT2 or B4GALT3. KEGG R05989.
- H(+) + GDP-alpha-D-mannose + Dolichyl phosphate ⇌ Dolichyl phosphate D-mannose + GDP(2-) in the intracellular. GDPmannose:dolichyl-phosphate O-beta-D-mannosyltransferase (EC 2.4.1.83), encoded by DPM3 or DPM2 or DPM1. KEGG R01009.
- Dolichyl phosphate + MNXM9273 ⇌ Dolichyl phosphate D-mannose + MNXM9265 in the intracellular. MNXR36298_i (EC 2.4.1.260), encoded by ALG12. KEGG R06260.
- Dolichyl phosphate + MNXM9265 ⇌ Dolichyl phosphate D-mannose + MNXM9262 in the intracellular. R06259_c (EC 2.4.1.259), encoded by ALG9. KEGG R06259.
- Dolichyl phosphate + MNXM9262 ⇌ Dolichyl phosphate D-mannose + (alpha-D-Mannosyl)4-beta-D-mannosyl-diacetylchitobiosyldiphosphodolichol in the intracellular. R06258_c (EC 2.4.1.258), encoded by ALG3. KEGG R06258.
- Dolichyl phosphate D-mannose + MNXM9273 ⇌ (alpha-D-Mannosyl)8-beta-D-mannosyl-diacetylchitobiosyldiphosphodolichol + Dolichyl phosphate in the intracellular. R06261_c (EC 2.4.1.261), encoded by ALG9. KEGG R06261.
- Dolichyl phosphate + MNXM9336 ⇌ (alpha-D-Mannosyl)8-beta-D-mannosyl-diacetylchitobiosyldiphosphodolichol + Dolichyl beta-D-glucosyl phosphate in the intracellular. R06262_c (EC 2.4.1.267), encoded by ALG6. KEGG R06262.
- UDP + Dolichyl beta-D-glucosyl phosphate ⇌ UDP-D-glucose(2-) + Dolichyl phosphate in the intracellular. UDPglucose:dolichyl-phosphate beta-D-glucosyltransferase (EC 2.4.1.117), encoded by ALG5. KEGG R01005.
- H2O + Dolichyl diphosphate ⇌ 2 H(+) + Dolichyl phosphate + phosphate in the intracellular. Dolichyl-diphosphate phosphohydrolase (EC 3.6.1.43), encoded by DOLPP1. KEGG R01004.
- UDP-N-acetyl-alpha-D-glucosamine(2-) + Dolichyl phosphate ⇌ UMP(2-) + N-Acetyl-D-glucosaminyldiphosphodolichol in the intracellular. UDP-N-acetyl-D-glucosamine:dolichyl-phosphate N-acetyl-D-glucosamine phosphotransferase (EC 2.7.8.15), encoded by DPAGT1. KEGG R01007, R05969.
- H(+) + UDP + N,N'-Diacetylchitobiosyldiphosphodolichol ⇌ UDP-N-acetyl-alpha-D-glucosamine(2-) + N-Acetyl-D-glucosaminyldiphosphodolichol in the intracellular. UDP-N-acetyl-D-glucosamine:N-acetyl-D-glucosaminyl diphosphodolichol N-acetyl-D-glucosaminyltransferase (EC 2.4.1.141), encoded by ALG14 or ALG13 or ALG13. KEGG R04494, R05970.
- UDP-N-acetyl-alpha-D-glucosamine(2-) + MNXM9264 ⇌ MNXM13396 + UDP in the intracellular. MNXR59992_i (EC 2.4.1.201), encoded by MGAT4C. KEGG R05992.
- MNXM4136 + UDP-N-acetyl-alpha-D-glucosamine(2-) ⇌ MNXM13387 + UDP in the intracellular. MNXR59987_i (EC 2.4.1.144), encoded by MGAT3. KEGG R05986.
- UDP + MNXM4136 ⇌ UDP-N-acetyl-alpha-D-glucosamine(2-) + MNXM7900 in the intracellular. MNXR59986_i (EC 2.4.1.143), encoded by MGAT2. KEGG R05985.
- 2 H2O + MNXM9313 ⇌ 2 D-mannopyranose + MNXM7900 in the intracellular. R05984_c (EC 3.2.1.114), encoded by MAN2A2 or MAN2A1. KEGG R05984.
- 4 H2O + MNXM6479 ⇌ 4 D-mannopyranose + MNXM9328 in the intracellular. R05982_c (EC 3.2.1.113), encoded by MAN1A1 or MAN1C1 or LOC480667 or MAN1A2. KEGG R05982.
- UDP + MNXM9313 ⇌ UDP-N-acetyl-alpha-D-glucosamine(2-) + MNXM9328 in the intracellular. R05983_c (EC 2.4.1.101), encoded by MGAT1. KEGG R05983.
- 2 H(+) + CDP + Dolichyl phosphate ⇌ CTP(3-) + Dolichol in the intracellular. CTP:dolichol O-phosphotransferase (EC 2.7.1.108), encoded by DOLK. KEGG R01018.
- H2O + Dolichyl phosphate ⇌ phosphate + Dolichol in the intracellular. dolichyl-phosphate phosphohydrolase (EC 3.1.3.51), encoded by DOLK. KEGG R01003.
- Dolichyl phosphate + MNXM9308 ⇌ Dolichyl beta-D-glucosyl phosphate + MNXM9258 in the intracellular. R06264_c (EC 2.4.1.-, 2.4.1.256), encoded by ALG10. KEGG R06264.
- Dolichyl phosphate + MNXM9258 ⇌ Dolichyl beta-D-glucosyl phosphate + MNXM9336 in the intracellular. R06263_c (EC 2.4.1.265), encoded by ALG8. KEGG R06263.
- H2O + Dolichyl beta-D-glucosyl phosphate ⇌ H(+) + D-glucopyranose + Dolichyl phosphate in the intracellular. Dolichyl-beta-D-glucosyl-phosphate dolichylphosphohydrolase (EC 3.1.4.48), encoded by ALG5. KEGG R01006.
- H2O + MNXM9298 ⇌ D-glucopyranose + MNXM9295 in the intracellular. MNXR16404_i (EC 3.2.1.84), encoded by GANAB. KEGG R05980.
- H2O + MNXM9295 ⇌ D-glucopyranose + MNXM6479 in the intracellular. MNXR16405_i (EC 3.2.1.84), encoded by GANAB. KEGG R05981.
- H2O + MNXM9288 ⇌ D-glucopyranose + MNXM9298 in the intracellular. MNXR16403_i (EC 3.2.1.106), encoded by MOGS. KEGG R05979.
- GDP-alpha-D-mannose + MNXM9326 ⇌ GDP(2-) + (alpha-D-Mannosyl)4-beta-D-mannosyl-diacetylchitobiosyldiphosphodolichol in the intracellular. glycosyl transferase family 1 protein (EC 2.4.1.131), encoded by ALG11. KEGG R06128.
- GDP(2-) + alpha-D-Mannosyl-beta-D-mannosyl-diacetylchitobiosyldiphosphodolichol ⇌ beta-D-Mannosyldiacetylchitobiosyldiphosphodolichol + GDP-alpha-D-mannose in the intracellular. GDPmannose:glycolipid 1,3-alpha-D-mannosyltransferase (EC 2.4.1.132), encoded by ALG2. KEGG R05002, R05973.
- GDP(2-) + beta-D-Mannosyldiacetylchitobiosyldiphosphodolichol ⇌ N,N'-Diacetylchitobiosyldiphosphodolichol + GDP-alpha-D-mannose in the intracellular. GDPmannose:chitobiosyldiphosphodolichol beta-D-mannosyltransferase (EC 2.4.1.142), encoded by ALG1. KEGG R04502, R05972.
- GDP-alpha-D-mannose + MNXM9296 ⇌ GDP(2-) + MNXM9326 in the intracellular. GDP-mannose:glycolipid 1,2-alpha-D-mannosyltransferase (EC 2.4.1.131), encoded by ALG11. KEGG R06127.
- GDP(2-) + MNXM9296 ⇌ alpha-D-Mannosyl-beta-D-mannosyl-diacetylchitobiosyldiphosphodolichol + GDP-alpha-D-mannose in the intracellular. GDP-D-mannose:D-Man-alpha-(1->3)-D-Man-beta-(1->4)-D-GlcNAc-beta-(1->4)-D-GlcNAc-diphosphodolichol alpha-6-mannosyltransferase (EC 2.4.1.257), encoded by ALG2. KEGG R06238.
- 2 CMP-N-acetyl-beta-neuraminate + MNXM9272 ⇌ MNXM13398 + 2 CMP in the intracellular. CMP-N-acetylneuraminate:beta-D-galactosyl 1,4-N-acetyl-beta-D-glucosamine alpha 2,6-N-acetylneuraminyltransferase (EC 2.4.99.1), encoded by ST6GAL1 or ST6GAL2. KEGG R05990.
- Dolichyl diphosphate + MNXM9288 ⇌ Protein asparagine + MNXM9308 in the intracellular. R05976_c (EC 2.4.99.18), encoded by STT3B or STT3A or DDOST or TUSC3 or RPN1 or RPN2 or DAD1. KEGG R05976.

Subsystem: N-Glycan biosynthesis